Organism: Chitinophaga ginsengisegetis. Proteins placed by automatic annotation (unreviewed entries).

Sub-pathway: IMP from 5-formamido-1-(5-phospho-D-ribosyl)imidazole-4-carboxamide
Step 1 of 1: IMP cyclohydrolase (EC 3.5.4.10); phosphoribosylaminoimidazolecarboxamide formyltransferase (EC 2.1.2.3). Genes: purH (SAMN05660461_4014, A0A1T5P686)
  IMP + H2O = 5-formamido-1-(5-phospho-D-ribosyl)imidazole-4-carboxamide [RHEA:18445]
  (6R)-10-formyltetrahydrofolate + 5-amino-1-(5-phospho-beta-D-ribosyl)imidazole-4-carboxamide = 5-formamido-1-(5-phospho-D-ribosyl)imidazole-4-carboxamide + (6S)-5,6,7,8-tetrahydrofolate [RHEA:22192]

Sub-pathway: N(1)-(5-phospho-D-ribosyl)glycinamide from 5-phospho-alpha-D-ribose 1-diphosphate
Step 2 of 2: phosphoribosylamine--glycine ligase (EC 6.3.4.13). Genes: purD (SAMN05660461_2539, A0A1T5NQ21)
  5-phospho-beta-D-ribosylamine + glycine + ATP = N(1)-(5-phospho-beta-D-ribosyl)glycinamide + ADP + phosphate + H(+) [RHEA:17453]

Sub-pathway: N(2)-formyl-N(1)-(5-phospho-D-ribosyl)glycinamide from N(1)-(5-phospho-D-ribosyl)glycinamide (10-formyl THF route)
Step 1 of 1: phosphoribosylglycinamide formyltransferase 1 (EC 2.1.2.2). Genes: purN (SAMN05660461_4458, A0A1T5P7F4)
  N(1)-(5-phospho-beta-D-ribosyl)glycinamide + (6R)-10-formyltetrahydrofolate = N(2)-formyl-N(1)-(5-phospho-beta-D-ribosyl)glycinamide + (6S)-5,6,7,8-tetrahydrofolate + H(+) [RHEA:15053]

Sub-pathway: 5-amino-1-(5-phospho-D-ribosyl)imidazole from N(2)-formyl-N(1)-(5-phospho-D-ribosyl)glycinamide
Step 1 of 2: phosphoribosylformylglycinamidine synthase (EC 6.3.5.3). Genes: purS (SAMN05660461_2143, A0A1T5NLF9), purL (SAMN05660461_3458, A0A1T5P1N0)
  N(2)-formyl-N(1)-(5-phospho-beta-D-ribosyl)glycinamide + L-glutamine + ATP + H2O = 2-formamido-N(1)-(5-O-phospho-beta-D-ribosyl)acetamidine + L-glutamate + ADP + phosphate + H(+) [RHEA:17129]
Step 1 of 2: phosphoribosylformylglycinamidine synthase (EC 6.3.5.3); glutaminase (EC 3.5.1.2). Genes: purQ (SAMN05660461_2246, A0A1T5NMQ4)
  N(2)-formyl-N(1)-(5-phospho-beta-D-ribosyl)glycinamide + L-glutamine + ATP + H2O = 2-formamido-N(1)-(5-O-phospho-beta-D-ribosyl)acetamidine + L-glutamate + ADP + phosphate + H(+) [RHEA:17129]
  L-glutamine + H2O = L-glutamate + NH4(+) [RHEA:15889]
Step 2 of 2: phosphoribosylformylglycinamidine cyclo-ligase (EC 6.3.3.1). Genes: SAMN05660461_3149 (A0A1T5NZ05)
  2-formamido-N(1)-(5-O-phospho-beta-D-ribosyl)acetamidine + ATP = 5-amino-1-(5-phospho-beta-D-ribosyl)imidazole + ADP + phosphate + H(+) [RHEA:23032]

Sub-pathway: 5-amino-1-(5-phospho-D-ribosyl)imidazole-4-carboxylate from 5-amino-1-(5-phospho-D-ribosyl)imidazole (N5-CAIR route)
Step 2 of 2: 5-(carboxyamino)imidazole ribonucleotide mutase (EC 5.4.99.18). Genes: purE (SAMN05660461_0836, A0A1T5N9A6)
  5-carboxyamino-1-(5-phospho-D-ribosyl)imidazole + H(+) = 5-amino-1-(5-phospho-D-ribosyl)imidazole-4-carboxylate [RHEA:13193]

Sub-pathway: 5-amino-1-(5-phospho-D-ribosyl)imidazole-4-carboxamide from 5-amino-1-(5-phospho-D-ribosyl)imidazole-4-carboxylate
Step 1 of 2: phosphoribosylaminoimidazolesuccinocarboxamide synthase (EC 6.3.2.6). Genes: purC (SAMN05660461_4693, A0A1T5P834)
  5-amino-1-(5-phospho-D-ribosyl)imidazole-4-carboxylate + L-aspartate + ATP = (2S)-2-[5-amino-1-(5-phospho-beta-D-ribosyl)imidazole-4-carboxamido]succinate + ADP + phosphate + 2 H(+) [RHEA:22628]
Step 2 of 2: adenylosuccinate lyase (EC 4.3.2.2). Genes: SAMN05660461_4576 (A0A1T5P7G1)
  (2S)-2-[5-amino-1-(5-phospho-beta-D-ribosyl)imidazole-4-carboxamido]succinate = 5-amino-1-(5-phospho-beta-D-ribosyl)imidazole-4-carboxamide + fumarate [RHEA:23920]
  N(6)-(1,2-dicarboxyethyl)-AMP = fumarate + AMP [RHEA:16853]

Sub-pathway: formate from 10-formyl-5,6,7,8-tetrahydrofolate
Step 1 of 1: formyltetrahydrofolate deformylase (EC 3.5.1.10). Genes: purU (SAMN05660461_1683, A0A1T5NI11)
  (6R)-10-formyltetrahydrofolate + H2O = (6S)-5,6,7,8-tetrahydrofolate + formate + H(+) [RHEA:19833]

Pathway: IMP biosynthesis via de novo pathway (purine metabolism) in Chitinophaga ginsengisegetis.
